Fatty acid biosynthesis in Pedobacter ginsenosidimutans

Class: Lipid metabolism. Proteins placed by automatic annotation (unreviewed entries).

Member: enoyl-[acyl-carrier-protein] reductase (NADH) (EC 1.3.1.9); trans-2-enoyl-CoA reductase (NAD(+)) (EC 1.3.1.44). Genes: fabV (ASU31_05265, A0A0T5VT84)
  a 2,3-saturated acyl-[ACP] + NAD(+) = a (2E)-enoyl-[ACP] + NADH + H(+) [RHEA:10240]
  a 2,3-saturated acyl-CoA + NAD(+) = a (2E)-enoyl-CoA + NADH + H(+) [RHEA:18177]
Member: beta-ketoacyl-[acyl-carrier-protein] synthase III (EC 2.3.1.180). Genes: fabH (ASU31_07665, A0A0T5VS33), fabH (ASU31_07715, A0A0T5VS76)
  malonyl-[ACP] + acetyl-CoA + H(+) = 3-oxobutanoyl-[ACP] + CO2 + CoA [RHEA:12080]
Member: 3-oxoacyl-[acyl-carrier-protein] reductase (EC 1.1.1.100). Genes: ASU31_19530 (A0A0T5VL62)
  a (3R)-hydroxyacyl-[ACP] + NADP(+) = a 3-oxoacyl-[ACP] + NADPH + H(+) [RHEA:17397]
Member: beta-ketoacyl-[acyl-carrier-protein] synthase I (EC 2.3.1.41); beta-ketoacyl-[acyl-carrier-protein] synthase II (EC 2.3.1.179). Genes: ASU31_25600 (A0A0T5VHJ2), ASU31_08080 (A0A0T5VSC9)
  a fatty acyl-[ACP] + malonyl-[ACP] + H(+) = a 3-oxoacyl-[ACP] + holo-[ACP] + CO2 [RHEA:22836]
  (9Z)-hexadecenoyl-[ACP] + malonyl-[ACP] + H(+) = 3-oxo-(11Z)-octadecenoyl-[ACP] + holo-[ACP] + CO2 [RHEA:55040]
Other members. Genes: ASU31_07720 (A0A0T5VS63), acpP (ASU31_08075, A0A0T5VSY9)
